One subsystem of AGORA2 Peptoniphilus duerdenii ATCC BAA 1640, a genome-scale metabolic model of Peptoniphilus duerdenii ATCC BAA 1640, version 2.01: 22 reactions and 15 genes.
Reactions are grouped by the subsystem they have in other AGORA2 strains.

- L-aspartate + Carbamoyl phosphate => N-Carbamoyl-L-aspartate + H+ + phosphate in the cytoplasm. aspartate carbamoyltransferase (EC 2.1.3.2), encoded by HMPREF9225_RS05385 or HMPREF9225_RS05390.
- (S)-dihydroorotate + H2O <=> N-Carbamoyl-L-aspartate + H+ in the cytoplasm. Dihydroorotase (EC 3.5.2.3), encoded by HMPREF9225_RS09100.
- ATP + L-glutamine + H2O + UTP => ADP + CTP + L-glutamate + 2 H+ + phosphate in the cytoplasm. CTP Synthase (Glutamine) (EC 6.3.4.2), encoded by HMPREF9225_RS05455.
- (S)-dihydroorotate + Ubiquinone-8 => Orotate + Ubiquinol-8 in the cytoplasm. dihydoorotic acid dehydrogenase (quinone8) (EC 1.3.5.2), encoded by HMPREF9225_RS05400 and HMPREF9225_RS05395.
- Orotate + 5-Phospho-alpha-D-ribose 1-diphosphate => Orotidine 5-phosphate + Diphosphate in the cytoplasm. Orotidine-5-phosphate pyrophosphate phosphoribosyltransferase (EC 2.4.2.10), encoded by HMPREF9225_RS07465.
- H+ + Orotidine 5-phosphate => CO2 + UMP in the cytoplasm. Orotidine-5-Phosphate Decarboxylase (EC 4.1.1.23), encoded by HMPREF9225_RS07470.
- (S)-dihydroorotate + Menaquinone 8 => Menaquinol 8 + Orotate in the cytoplasm. dihydroorotic acid (menaquinone-8) (EC 1.3.5.2), encoded by HMPREF9225_RS05400 and HMPREF9225_RS05395.
- ATP + Uridine => ADP + H+ + UMP in the cytoplasm. Uridine Kinase (ATP:Uridine) (EC 2.7.1.213, 2.7.1.48), encoded by HMPREF9225_RS08410.
- Cytidine + dCTP => CMP + dCDP + H+ in the cytoplasm. cytidine kinase (dCTP:Cytidine) (EC 2.7.1.48), encoded by HMPREF9225_RS08410.
- Cytidine + dUTP => CMP + dUDP + H+ in the cytoplasm. cytidine kinase (dUTP:Cytidine) (EC 2.7.1.48), encoded by HMPREF9225_RS08410.
- Cytidine + dATP => CMP + dADP + H+ in the cytoplasm. cytidine kinase (dATP:Cytidine) (EC 2.7.1.48), encoded by HMPREF9225_RS08410.
- Cytidine + dGTP => CMP + dGDP + H+ in the cytoplasm. cytidine kinase (dGTP:Cytidine) (EC 2.7.1.48), encoded by HMPREF9225_RS08410.
- Cytidine + dTTP => CMP + dTDP + H+ in the cytoplasm. cytidine kinase (dTTP:Cytidine) (EC 2.7.1.48), encoded by HMPREF9225_RS08410.
- GTP + Uridine => GDP + H+ + UMP in the cytoplasm. uridine kinase (GTP:Uridine) (EC 2.7.1.48), encoded by HMPREF9225_RS08410.
- ITP(3-) + Uridine => H+ + IDP(3-) + UMP in the cytoplasm. uridine kinase (ITP:Uridine) (EC 2.7.1.48), encoded by HMPREF9225_RS08410.
- Uridine + UTP => H+ + UDP + UMP in the cytoplasm. uridine kinase (UTP:Uridine) (EC 2.7.1.48), encoded by HMPREF9225_RS08410.
- dCTP + Uridine => dCDP + H+ + UMP in the cytoplasm. uridine kinase (dCTP:Uridine) (EC 2.7.1.48), encoded by HMPREF9225_RS08410.
- dUTP + Uridine => dUDP + H+ + UMP in the cytoplasm. uridine kinase (dUTP:Uridine) (EC 2.7.1.48), encoded by HMPREF9225_RS08410.
- dATP + Uridine => dADP + H+ + UMP in the cytoplasm. uridine kinase (dATP:Uridine) (EC 2.7.1.48), encoded by HMPREF9225_RS08410.
- dGTP + Uridine => dGDP + H+ + UMP in the cytoplasm. uridine kinase (dGTP:Uridine) (EC 2.7.1.48), encoded by HMPREF9225_RS08410.
- dTTP + Uridine => dTDP + H+ + UMP in the cytoplasm. uridine kinase (dTTP:Uridine) (EC 2.7.1.48), encoded by HMPREF9225_RS08410.
- alpha-D-Ribose 5-phosphate + uracil <=> H2O + Pseudouridine 5-phosphate in the cytoplasm. yUMP synthetase (EC 4.2.1.70), encoded by (HMPREF9225_RS05955 and HMPREF9225_RS07445) or unknown genes and HMPREF9225_RS00510 and unknown gene and (HMPREF9225_RS00025 or HMPREF9225_RS06960) and HMPREF9225_RS07240).

Subsystem: Pyrimidine synthesis